16bestgem Desmarestia herbacea MALE, a genome-scale metabolic model of Desmarestia herbacea: subsystems with one or two reactions (part 3 of 11)

L-cysteine biosynthesis I
- L-serine + acetyl-CoA → O-acetyl-L-serine + CoA in the cytosol. serine O-acetyltransferase, encoded by (D_herbacea_M_contig88_15535_1) or (D_herbacea_M_contig143_2592_1) or (D_herbacea_M_contig22_5933_1) or (D_herbacea_M_contig75_14626_1).
- O-acetyl-L-serine + hydrogen sulfide → L-cysteine + acetate + H+ in the cytosol. O3-Acetyl-L-serine acetate-lyase (adding hydrogen sulfide), encoded by (D_herbacea_M_contig29_7861_1 and D_herbacea_M_contig29_7868_1) or (D_herbacea_M_contig69_14057_1) or (D_herbacea_M_contig78_14769_1) or (D_herbacea_M_contig28_7628_1) or (D_herbacea_M_contig29_7861_1) or (D_herbacea_M_contig29_7868_1) or (D_herbacea_M_contig700_14293_1).

alkane biosynthesis I
- a long-chain fatty acid + a soluble [acyl-carrier protein] + ATP → a long-chain fatty acyl-[acyl-carrier protein] + AMP + diphosphate in the cytosol. long-chain fatty acid [acyl-carrier-protein] ligase, encoded by D_herbacea_M_contig115_1282_1.

mycobactin biosynthesis
- a long-chain fatty acid + a soluble [acyl-carrier protein] + ATP → a long-chain fatty acyl-[acyl-carrier protein] + AMP + diphosphate in the cytosol. long-chain fatty acid [acyl-carrier-protein] ligase, encoded by D_herbacea_M_contig115_1282_1.
- an [MbtD non-ribosomal peptide synthase] + malonyl-CoA → CoA + a malonyl-[MbtD non-ribosomal peptide synthase] in the cytosol. RXN185E-16, encoded by D_herbacea_M_contig232_6314_1.

4-aminobenzoate biosynthesis II
- 4-amino-4-deoxychorismate → H+ + 4-aminobenzoate + pyruvate in the cytosol. 4-amino-4-deoxychorismate pyruvate-lyase, encoded by D_herbacea_M_contig18_4244_1.

4-aminobenzoate biosynthesis
- chorismate + L-glutamine → 4-amino-4-deoxychorismate + L-glutamate in the cytosol. chorismate:L-glutamine aminotransferase, encoded by (D_herbacea_M_contig93_15914_1) or (D_herbacea_M_contig267_7217_1).
- 4-amino-4-deoxychorismate → H+ + 4-aminobenzoate + pyruvate in the cytosol. 4-amino-4-deoxychorismate pyruvate-lyase, encoded by D_herbacea_M_contig18_4244_1.

purine deoxyribonucleosides degradation I
- 2'-deoxyadenosine + H2O + H+ → 2'-deoxyinosine + ammonium in the cytosol. adenosine deaminase, encoded by (D_herbacea_M_contig31_8381_1) or (D_herbacea_M_contig20_5185_1) or (D_herbacea_M_contig66_13860_1) or (D_herbacea_M_contig31_8381_1 and D_herbacea_M_contig92_15842_1) or (D_herbacea_M_contig92_15842_1) or (D_herbacea_M_contig61_13462_1) or (D_herbacea_M_contig5_11770_1) or (D_herbacea_M_contig200_5227_1).

purine deoxyribonucleosides degradation II
- 2'-deoxyadenosine + H2O + H+ → 2'-deoxyinosine + ammonium in the cytosol. adenosine deaminase, encoded by (D_herbacea_M_contig31_8381_1) or (D_herbacea_M_contig20_5185_1) or (D_herbacea_M_contig66_13860_1) or (D_herbacea_M_contig31_8381_1 and D_herbacea_M_contig92_15842_1) or (D_herbacea_M_contig92_15842_1) or (D_herbacea_M_contig61_13462_1) or (D_herbacea_M_contig5_11770_1) or (D_herbacea_M_contig200_5227_1).

purine ribonucleosides degradation
- adenosine + H2O + H+ → inosine + ammonium in the cytosol. adenosine deaminase, encoded by (D_herbacea_M_contig66_13860_1) or (D_herbacea_M_contig20_5185_1) or (D_herbacea_M_contig31_8381_1) or (D_herbacea_M_contig31_8381_1 and D_herbacea_M_contig92_15842_1) or (D_herbacea_M_contig92_15842_1) or (D_herbacea_M_contig61_13462_1) or (D_herbacea_M_contig5_11770_1) or (D_herbacea_M_contig200_5227_1).
- α-D-ribose-1-phosphate ⇌ D-ribose 5-phosphate in the cytosol. D-Ribose 1,5-phosphomutase, encoded by D_herbacea_M_contig51_12095_1.

adenine and adenosine salvage III
- adenosine + H2O + H+ → inosine + ammonium in the cytosol. adenosine deaminase, encoded by (D_herbacea_M_contig66_13860_1) or (D_herbacea_M_contig20_5185_1) or (D_herbacea_M_contig31_8381_1) or (D_herbacea_M_contig31_8381_1 and D_herbacea_M_contig92_15842_1) or (D_herbacea_M_contig92_15842_1) or (D_herbacea_M_contig61_13462_1) or (D_herbacea_M_contig5_11770_1) or (D_herbacea_M_contig200_5227_1).

adenine and adenosine salvage V
- adenosine + H2O + H+ → inosine + ammonium in the cytosol. adenosine deaminase, encoded by (D_herbacea_M_contig66_13860_1) or (D_herbacea_M_contig20_5185_1) or (D_herbacea_M_contig31_8381_1) or (D_herbacea_M_contig31_8381_1 and D_herbacea_M_contig92_15842_1) or (D_herbacea_M_contig92_15842_1) or (D_herbacea_M_contig61_13462_1) or (D_herbacea_M_contig5_11770_1) or (D_herbacea_M_contig200_5227_1).

adenine and adenosine salvage VI
- adenosine + ATP → H+ + AMP + ADP in the cytosol. ATP:adenosine 5'-phosphotransferase, encoded by D_herbacea_M_contig265_7141_1.

L-methionine degradation I (to L-homocysteine)
- S-adenosyl-L-homocysteine + H2O → L-homocysteine + adenosine in the cytosol. S-Adenosyl-L-homocysteine hydrolase, encoded by (D_herbacea_M_contig143_2555_1) or (D_herbacea_M_contig176_4040_1).
- ATP + L-methionine + H2O → S-adenosyl-L-methionine + phosphate + diphosphate in the cytosol. ATP:L-methione S-adenosyltransferase, encoded by D_herbacea_M_contig399_10060_1.

autoinducer AI-2 biosynthesis I
- S-adenosyl-L-homocysteine + H2O → S-ribosyl-L-homocysteine + adenine in the cytosol. S-Adenosyl-L-homocysteine homocysteinylribohydrolase, encoded by D_herbacea_M_contig222_5964_1.

autoinducer AI-2 biosynthesis II (Vibrio)
- S-adenosyl-L-homocysteine + H2O → S-ribosyl-L-homocysteine + adenine in the cytosol. S-Adenosyl-L-homocysteine homocysteinylribohydrolase, encoded by D_herbacea_M_contig222_5964_1.

adenine salvage
- adenine + 5-phospho-α-D-ribose 1-diphosphate → AMP + diphosphate in the cytosol. AMP:pyrophosphate phosphoribosyltransferase, encoded by D_herbacea_M_contig75_14635_1.

adenine and adenosine salvage II
- adenine + 5-phospho-α-D-ribose 1-diphosphate → AMP + diphosphate in the cytosol. AMP:pyrophosphate phosphoribosyltransferase, encoded by D_herbacea_M_contig75_14635_1.

adenine and adenosine salvage I
- adenine + 5-phospho-α-D-ribose 1-diphosphate → AMP + diphosphate in the cytosol. AMP:pyrophosphate phosphoribosyltransferase, encoded by D_herbacea_M_contig75_14635_1.

sulfate activation for sulfonation
- ATP + H+ + sulfate ⇌ adenosine 5'-phosphosulfate + diphosphate in the cytosol. ATP:sulfate adenylyltransferase, encoded by (D_herbacea_M_contig20_5117_1) or (D_herbacea_M_contig23_6135_1) or (D_herbacea_M_contig250_6737_1) or (D_herbacea_M_contig220_5939_1) or (D_herbacea_M_contig21_5564_1 and D_herbacea_M_contig250_6737_1) or (D_herbacea_M_contig128_1842_1).
- adenosine 5'-phosphosulfate + ATP → H+ + 3'-phosphoadenylyl-sulfate + ADP in the cytosol. ATP:adenylylsulfate 3'-phosphotransferase, encoded by (D_herbacea_M_contig220_5939_1) or (D_herbacea_M_contig250_6737_1) or (D_herbacea_M_contig20_5117_1) or (D_herbacea_M_contig128_1842_1) or (D_herbacea_M_contig21_5564_1 and D_herbacea_M_contig250_6737_1) or (D_herbacea_M_contig67_13904_1).

adenosine deoxyribonucleotides de novo biosynthesis
- ADP + a reduced thioredoxin → dADP + an oxidized thioredoxin + H2O in the cytosol. ADP reductase, encoded by (D_herbacea_M_contig24_6445_1) or (D_herbacea_M_contig107_722_1 and D_herbacea_M_contig85_15380_1) or (D_herbacea_M_contig128_1826_1) or (D_herbacea_M_contig107_724_1) or (D_herbacea_M_contig503_12002_1) or (D_herbacea_M_contig107_722_1) or (D_herbacea_M_contig5_11895_1) or (D_herbacea_M_contig755_14642_1) or (D_herbacea_M_contig103_513_1) or (D_herbacea_M_contig85_15380_1) or (D_herbacea_M_contig48_11507_1) or (D_herbacea_M_contig107_722_1 and D_herbacea_M_contig85_15380_1 and D_herbacea_M_contig503_12003_1 and D_herbacea_M_contig755_14642_1) or (D_herbacea_M_contig128_1826_1 and D_herbacea_M_contig503_12002_1) or (D_herbacea_M_contig503_12003_1) or (D_herbacea_M_contig107_723_1).
- ATP + dADP → ADP + dATP in the cytosol. nucleoside diphosphate kinase, encoded by (D_herbacea_M_contig107_722_1) or (D_herbacea_M_contig143_2584_1) or (D_herbacea_M_contig343_9076_1) or (D_herbacea_M_contig298_7952_1) or (D_herbacea_M_contig372_9581_1) or (D_herbacea_M_contig125_1720_1) or (D_herbacea_M_contig755_14642_1) or (D_herbacea_M_contig2_4855_1) or (D_herbacea_M_contig85_15380_1) or (D_herbacea_M_contig416_10547_1) or (D_herbacea_M_contig38_9689_1) or (D_herbacea_M_contig217_5760_1) or (D_herbacea_M_contig5_11907_1) or (D_herbacea_M_contig225_6031_1) or (D_herbacea_M_contig107_722_1 and D_herbacea_M_contig85_15380_1 and D_herbacea_M_contig503_12003_1 and D_herbacea_M_contig755_14642_1) or (D_herbacea_M_contig5_11907_1 and D_herbacea_M_contig372_9581_1) or (D_herbacea_M_contig298_7952_1 and D_herbacea_M_contig343_9076_1) or (D_herbacea_M_contig107_722_1 and D_herbacea_M_contig85_15380_1) or (D_herbacea_M_contig107_724_1) or (D_herbacea_M_contig503_12003_1) or (D_herbacea_M_contig11_917_1) or (D_herbacea_M_contig1_43_1) or (D_herbacea_M_contig107_723_1).

L-arginine degradation III (arginine decarboxylase/agmatinase pathway)
- L-arginine + H+ → agmatine + CO2 in the cytosol. L-Arginine carboxy-lyase, encoded by D_herbacea_M_contig11_938_1.
- H2O + agmatine → urea + putrescine in the cytosol. Agmatine amidinohydrolase, encoded by (D_herbacea_M_contig100_368_1 and D_herbacea_M_contig148_2744_1) or (D_herbacea_M_contig148_2744_1).

putrescine biosynthesis I
- L-arginine + H+ → agmatine + CO2 in the cytosol. L-Arginine carboxy-lyase, encoded by D_herbacea_M_contig11_938_1.
- H2O + agmatine → urea + putrescine in the cytosol. Agmatine amidinohydrolase, encoded by (D_herbacea_M_contig100_368_1 and D_herbacea_M_contig148_2744_1) or (D_herbacea_M_contig148_2744_1).

glycine biosynthesis III
- glyoxylate + L-alanine ⇌ glycine + pyruvate in the cytosol. L-Alanine:glyoxylate aminotransferase, encoded by (D_herbacea_M_contig185_4391_1) or (D_herbacea_M_contig79_14851_1) or (D_herbacea_M_contig74_14538_1) or (D_herbacea_M_contig69_13996_1).

L-alanine degradation III
- 2-oxoglutarate + L-alanine ⇌ L-glutamate + pyruvate in the cytosol. L-Alanine:2-oxoglutarate aminotransferase, encoded by (D_herbacea_M_contig74_14538_1) or (D_herbacea_M_contig69_13996_1) or (D_herbacea_M_contig74_14538_1 and D_herbacea_M_contig69_13996_1) or (D_herbacea_M_contig185_4391_1).

L-alanine biosynthesis II
- 2-oxoglutarate + L-alanine ⇌ L-glutamate + pyruvate in the cytosol. L-Alanine:2-oxoglutarate aminotransferase, encoded by (D_herbacea_M_contig74_14538_1) or (D_herbacea_M_contig69_13996_1) or (D_herbacea_M_contig74_14538_1 and D_herbacea_M_contig69_13996_1) or (D_herbacea_M_contig185_4391_1).

PWY-8188
- 2-oxoglutarate + L-alanine ⇌ L-glutamate + pyruvate in the cytosol. L-Alanine:2-oxoglutarate aminotransferase, encoded by (D_herbacea_M_contig74_14538_1) or (D_herbacea_M_contig69_13996_1) or (D_herbacea_M_contig74_14538_1 and D_herbacea_M_contig69_13996_1) or (D_herbacea_M_contig185_4391_1).
- (R)-lactate + NAD+ ⇌ pyruvate + NADH + H+ in the cytosol. D-lactate dehydrogenase, encoded by (D_herbacea_M_contig260_7044_1) or (D_herbacea_M_contig55_12651_1) or (D_herbacea_M_contig538_12455_1) or (D_herbacea_M_contig82_15185_1) or (D_herbacea_M_contig47_11373_1).

PWY-8189
- 2-oxoglutarate + L-alanine ⇌ L-glutamate + pyruvate in the cytosol. L-Alanine:2-oxoglutarate aminotransferase, encoded by (D_herbacea_M_contig74_14538_1) or (D_herbacea_M_contig69_13996_1) or (D_herbacea_M_contig74_14538_1 and D_herbacea_M_contig69_13996_1) or (D_herbacea_M_contig185_4391_1).

acetaldehyde biosynthesis I
- ethanol + NAD+ ⇌ acetaldehyde + NADH + H+ in the cytosol. Ethanol:NAD+ oxidoreductase, encoded by (D_herbacea_M_contig74_14569_1) or (D_herbacea_M_contig260_7031_1 and D_herbacea_M_contig260_7029_1 and D_herbacea_M_contig260_7030_1) or (D_herbacea_M_contig935_15928_1) or (D_herbacea_M_contig47_11361_1) or (D_herbacea_M_contig20_5119_1) or (D_herbacea_M_contig260_7030_1) or (D_herbacea_M_contig700_14294_1) or (D_herbacea_M_contig700_14295_1 and D_herbacea_M_contig700_14294_1) or (D_herbacea_M_contig147_2730_1) or (D_herbacea_M_contig260_7029_1) or (D_herbacea_M_contig260_7028_1).

pyruvate fermentation to ethanol I
- ethanol + NAD+ ⇌ acetaldehyde + NADH + H+ in the cytosol. Ethanol:NAD+ oxidoreductase, encoded by (D_herbacea_M_contig74_14569_1) or (D_herbacea_M_contig260_7031_1 and D_herbacea_M_contig260_7029_1 and D_herbacea_M_contig260_7030_1) or (D_herbacea_M_contig935_15928_1) or (D_herbacea_M_contig47_11361_1) or (D_herbacea_M_contig20_5119_1) or (D_herbacea_M_contig260_7030_1) or (D_herbacea_M_contig700_14294_1) or (D_herbacea_M_contig700_14295_1 and D_herbacea_M_contig700_14294_1) or (D_herbacea_M_contig147_2730_1) or (D_herbacea_M_contig260_7029_1) or (D_herbacea_M_contig260_7028_1).

acetylene degradation
- ethanol + NAD+ ⇌ acetaldehyde + NADH + H+ in the cytosol. Ethanol:NAD+ oxidoreductase, encoded by (D_herbacea_M_contig74_14569_1) or (D_herbacea_M_contig260_7031_1 and D_herbacea_M_contig260_7029_1 and D_herbacea_M_contig260_7030_1) or (D_herbacea_M_contig935_15928_1) or (D_herbacea_M_contig47_11361_1) or (D_herbacea_M_contig20_5119_1) or (D_herbacea_M_contig260_7030_1) or (D_herbacea_M_contig700_14294_1) or (D_herbacea_M_contig700_14295_1 and D_herbacea_M_contig700_14294_1) or (D_herbacea_M_contig147_2730_1) or (D_herbacea_M_contig260_7029_1) or (D_herbacea_M_contig260_7028_1).
- phosphate + acetyl-CoA ⇌ acetyl phosphate + CoA in the cytosol. Acetyl-CoA:orthophosphate acetyltransferase, encoded by (D_herbacea_M_contig25_6659_1) or (D_herbacea_M_contig38_9721_1).

pyruvate fermentation to ethanol III
- ethanol + NAD+ ⇌ acetaldehyde + NADH + H+ in the cytosol. Ethanol:NAD+ oxidoreductase, encoded by (D_herbacea_M_contig74_14569_1) or (D_herbacea_M_contig260_7031_1 and D_herbacea_M_contig260_7029_1 and D_herbacea_M_contig260_7030_1) or (D_herbacea_M_contig935_15928_1) or (D_herbacea_M_contig47_11361_1) or (D_herbacea_M_contig20_5119_1) or (D_herbacea_M_contig260_7030_1) or (D_herbacea_M_contig700_14294_1) or (D_herbacea_M_contig700_14295_1 and D_herbacea_M_contig700_14294_1) or (D_herbacea_M_contig147_2730_1) or (D_herbacea_M_contig260_7029_1) or (D_herbacea_M_contig260_7028_1).

ethanolamine utilization
- ethanol + NAD+ ⇌ acetaldehyde + NADH + H+ in the cytosol. Ethanol:NAD+ oxidoreductase, encoded by (D_herbacea_M_contig74_14569_1) or (D_herbacea_M_contig260_7031_1 and D_herbacea_M_contig260_7029_1 and D_herbacea_M_contig260_7030_1) or (D_herbacea_M_contig935_15928_1) or (D_herbacea_M_contig47_11361_1) or (D_herbacea_M_contig20_5119_1) or (D_herbacea_M_contig260_7030_1) or (D_herbacea_M_contig700_14294_1) or (D_herbacea_M_contig700_14295_1 and D_herbacea_M_contig700_14294_1) or (D_herbacea_M_contig147_2730_1) or (D_herbacea_M_contig260_7029_1) or (D_herbacea_M_contig260_7028_1).
- phosphate + acetyl-CoA ⇌ acetyl phosphate + CoA in the cytosol. Acetyl-CoA:orthophosphate acetyltransferase, encoded by (D_herbacea_M_contig25_6659_1) or (D_herbacea_M_contig38_9721_1).

ethanol degradation I
- ethanol + NAD+ ⇌ acetaldehyde + NADH + H+ in the cytosol. Ethanol:NAD+ oxidoreductase, encoded by (D_herbacea_M_contig74_14569_1) or (D_herbacea_M_contig260_7031_1 and D_herbacea_M_contig260_7029_1 and D_herbacea_M_contig260_7030_1) or (D_herbacea_M_contig935_15928_1) or (D_herbacea_M_contig47_11361_1) or (D_herbacea_M_contig20_5119_1) or (D_herbacea_M_contig260_7030_1) or (D_herbacea_M_contig700_14294_1) or (D_herbacea_M_contig700_14295_1 and D_herbacea_M_contig700_14294_1) or (D_herbacea_M_contig147_2730_1) or (D_herbacea_M_contig260_7029_1) or (D_herbacea_M_contig260_7028_1).

pyruvate fermentation to ethanol II
- ethanol + NAD+ ⇌ acetaldehyde + NADH + H+ in the cytosol. Ethanol:NAD+ oxidoreductase, encoded by (D_herbacea_M_contig74_14569_1) or (D_herbacea_M_contig260_7031_1 and D_herbacea_M_contig260_7029_1 and D_herbacea_M_contig260_7030_1) or (D_herbacea_M_contig935_15928_1) or (D_herbacea_M_contig47_11361_1) or (D_herbacea_M_contig20_5119_1) or (D_herbacea_M_contig260_7030_1) or (D_herbacea_M_contig700_14294_1) or (D_herbacea_M_contig700_14295_1 and D_herbacea_M_contig700_14294_1) or (D_herbacea_M_contig147_2730_1) or (D_herbacea_M_contig260_7029_1) or (D_herbacea_M_contig260_7028_1).

trehalose degradation VI (periplasmic)
- α,α-trehalose + H2O → β-D-glucopyranose + α-D-glucopyranose in the cytosol. alpha,alpha-trehalase, encoded by (D_herbacea_M_contig129_1891_1) or (D_herbacea_M_contig107_739_1 and D_herbacea_M_contig107_740_1) or (D_herbacea_M_contig107_739_1) or (D_herbacea_M_contig276_7509_1) or (D_herbacea_M_contig150_2939_1) or (D_herbacea_M_contig320_8646_1).
- α-D-glucopyranose ⇌ β-D-glucopyranose in the cytosol. alpha-D-Glucose 1-epimerase, encoded by (D_herbacea_M_contig8_14945_1) or (D_herbacea_M_contig356_9282_1).

octane oxidation
- octane + dioxygen + 2 a reduced rubredoxin + 2 H+ → octan-1-ol + H2O + 2 an oxidized rubredoxin in the cytosol. 1-hydroxylase, encoded by D_herbacea_M_contig101_429_1.

allantoin degradation to ureidoglycolate I (urea producing)
- H2O + allantoate → (S)-ureidoglycolate + urea in the cytosol. Allantoate amidinohydrolase, encoded by (D_herbacea_M_contig264_7132_1) or (D_herbacea_M_contig39_9926_1).

melibiose degradation
- melibiose + H2O → Galactose + D-glucopyranose in the cytosol. alpha-D-Glucoside glucohydrolase, encoded by (D_herbacea_M_contig176_4055_1 and D_herbacea_M_contig73_14481_1) or (D_herbacea_M_contig176_4055_1) or (D_herbacea_M_contig73_14481_1) or (D_herbacea_M_contig2_5065_1).

L-threonine degradation III (to methylglyoxal)
- aminoacetone + H2O + dioxygen → methylglyoxal + ammonium + hydrogen peroxide in the cytosol. Aminoacetone:oxygen oxidoreductase(deaminating)(flavin-containing), encoded by (D_herbacea_M_contig182_4299_1) or (D_herbacea_M_contig6_13320_1) or (D_herbacea_M_contig55_12657_1) or (D_herbacea_M_contig202_5280_1).

4-hydroxy-2(1H)-quinolone biosynthesis
- chorismate + L-glutamine → H+ + anthranilate + L-glutamate + pyruvate in the cytosol. Chorismate pyruvate-lyase (amino-accepting), encoded by (D_herbacea_M_contig118_1399_1) or (D_herbacea_M_contig267_7217_1) or (D_herbacea_M_contig7_14102_1).

acridone alkaloid biosynthesis
- chorismate + L-glutamine → H+ + anthranilate + L-glutamate + pyruvate in the cytosol. Chorismate pyruvate-lyase (amino-accepting), encoded by (D_herbacea_M_contig118_1399_1) or (D_herbacea_M_contig267_7217_1) or (D_herbacea_M_contig7_14102_1).

flavonoid biosynthesis (in equisetum)
- 3 H+ + 3 malonyl-CoA + (E)-4-coumaroyl-CoA → naringenin chalcone + 3 CO2 + 4 CoA in the cytosol. rxn01178, encoded by (D_herbacea_M_contig1_42_1) or (D_herbacea_M_contig7_14169_1) or (D_herbacea_M_contig1_42_1 and D_herbacea_M_contig7_14169_1).
- naringenin chalcone → (2S)-naringenin in the cytosol. Naringenin chalcone isomerase, encoded by (D_herbacea_M_contig68_13961_1) or (D_herbacea_M_contig106_671_1).

spermidine biosynthesis III
- L-arginine + H+ → agmatine + CO2 in the cytosol. L-Arginine carboxy-lyase, encoded by D_herbacea_M_contig11_938_1.
- S-adenosyl-L-methionine + H+ → CO2 + S-adenosyl 3-(methylsulfanyl)propylamine in the cytosol. S-Adenosyl-L-methionine carboxy-lyase, encoded by (D_herbacea_M_contig20_5196_1) or (D_herbacea_M_contig24_6432_1) or (D_herbacea_M_contig245_6587_1) or (D_herbacea_M_contig245_6587_1 and D_herbacea_M_contig20_5196_1) or (D_herbacea_M_contig2_5047_1 and D_herbacea_M_contig24_6432_1) or (D_herbacea_M_contig13_1911_1).

arginine dependent acid resistance
- L-arginine + H+ → agmatine + CO2 in the cytosol. L-Arginine carboxy-lyase, encoded by D_herbacea_M_contig11_938_1.

L-arginine degradation VII (arginase 3 pathway)
- H2O + L-arginine ⇌ urea + L-ornithine in the cytosol. L-Arginine amidinohydrolase, encoded by (D_herbacea_M_contig46_11218_1 and D_herbacea_M_contig46_11217_1) or (D_herbacea_M_contig100_368_1 and D_herbacea_M_contig148_2744_1) or (D_herbacea_M_contig117_1343_1) or (D_herbacea_M_contig46_11217_1) or (D_herbacea_M_contig137_2276_1).
- L-ornithine → L-proline + ammonium in the cytosol. L-Ornithine ammonia-lyase(cyclizing), encoded by D_herbacea_M_contig230_6268_1.

putrescine biosynthesis III
- H2O + L-arginine ⇌ urea + L-ornithine in the cytosol. L-Arginine amidinohydrolase, encoded by (D_herbacea_M_contig46_11218_1 and D_herbacea_M_contig46_11217_1) or (D_herbacea_M_contig100_368_1 and D_herbacea_M_contig148_2744_1) or (D_herbacea_M_contig117_1343_1) or (D_herbacea_M_contig46_11217_1) or (D_herbacea_M_contig137_2276_1).
- H+ + L-ornithine → CO2 + putrescine in the cytosol. L-Ornithine carboxy-lyase, encoded by (D_herbacea_M_contig2_4979_1) or (D_herbacea_M_contig20_5196_1) or (D_herbacea_M_contig245_6587_1) or (D_herbacea_M_contig254_6817_1) or (D_herbacea_M_contig501_11987_1) or (D_herbacea_M_contig245_6587_1 and D_herbacea_M_contig20_5196_1) or (D_herbacea_M_contig2_4981_1) or (D_herbacea_M_contig254_6817_1 and D_herbacea_M_contig254_6819_1 and D_herbacea_M_contig254_6816_1 and D_herbacea_M_contig254_6818_1).

L-tryptophan degradation VI (via tryptamine)
- L-tryptophan + H+ → tryptamine + CO2 in the cytosol. L-Tryptophan decarboxy-lyase, encoded by (D_herbacea_M_contig28_7599_1 and D_herbacea_M_contig28_7598_1) or (D_herbacea_M_contig79_14891_1 and D_herbacea_M_contig11_840_1) or (D_herbacea_M_contig6_13302_1) or (D_herbacea_M_contig79_14891_1) or (D_herbacea_M_contig28_7598_1) or (D_herbacea_M_contig28_7599_1) or (D_herbacea_M_contig11_840_1) or (D_herbacea_M_contig30_8170_1).
- tryptamine + H2O + dioxygen → ammonium + (indol-3-yl)acetaldehyde + hydrogen peroxide in the cytosol. Tryptamine:oxygen oxidoreductase(deaminating)(flavin-containing), encoded by (D_herbacea_M_contig272_7416_1 and D_herbacea_M_contig196_4700_1 and D_herbacea_M_contig148_2766_1) or (D_herbacea_M_contig3_8036_1).

hydroxycinnamic acid serotonin amides biosynthesis
- L-tryptophan + H+ → tryptamine + CO2 in the cytosol. L-Tryptophan decarboxy-lyase, encoded by (D_herbacea_M_contig28_7599_1 and D_herbacea_M_contig28_7598_1) or (D_herbacea_M_contig79_14891_1 and D_herbacea_M_contig11_840_1) or (D_herbacea_M_contig6_13302_1) or (D_herbacea_M_contig79_14891_1) or (D_herbacea_M_contig28_7598_1) or (D_herbacea_M_contig28_7599_1) or (D_herbacea_M_contig11_840_1) or (D_herbacea_M_contig30_8170_1).

psilocybin biosynthesis
- L-tryptophan + H+ → tryptamine + CO2 in the cytosol. L-Tryptophan decarboxy-lyase, encoded by (D_herbacea_M_contig28_7599_1 and D_herbacea_M_contig28_7598_1) or (D_herbacea_M_contig79_14891_1 and D_herbacea_M_contig11_840_1) or (D_herbacea_M_contig6_13302_1) or (D_herbacea_M_contig79_14891_1) or (D_herbacea_M_contig28_7598_1) or (D_herbacea_M_contig28_7599_1) or (D_herbacea_M_contig11_840_1) or (D_herbacea_M_contig30_8170_1).
- 4-hydroxy-L-tryptophan + H+ → 4-hydroxytryptamine + CO2 in the cytosol. RXN-19124, encoded by (D_herbacea_M_contig6_13302_1) or (D_herbacea_M_contig30_8170_1) or (D_herbacea_M_contig79_14891_1) or (D_herbacea_M_contig28_7599_1) or (D_herbacea_M_contig11_840_1) or (D_herbacea_M_contig28_7599_1 and D_herbacea_M_contig28_7598_1) or (D_herbacea_M_contig79_14891_1 and D_herbacea_M_contig11_840_1) or (D_herbacea_M_contig28_7598_1).

secologanin and strictosidine biosynthesis
- L-tryptophan + H+ → tryptamine + CO2 in the cytosol. L-Tryptophan decarboxy-lyase, encoded by (D_herbacea_M_contig28_7599_1 and D_herbacea_M_contig28_7598_1) or (D_herbacea_M_contig79_14891_1 and D_herbacea_M_contig11_840_1) or (D_herbacea_M_contig6_13302_1) or (D_herbacea_M_contig79_14891_1) or (D_herbacea_M_contig28_7598_1) or (D_herbacea_M_contig28_7599_1) or (D_herbacea_M_contig11_840_1) or (D_herbacea_M_contig30_8170_1).

beta-carboline biosynthesis
- L-tryptophan + H+ → tryptamine + CO2 in the cytosol. L-Tryptophan decarboxy-lyase, encoded by (D_herbacea_M_contig28_7599_1 and D_herbacea_M_contig28_7598_1) or (D_herbacea_M_contig79_14891_1 and D_herbacea_M_contig11_840_1) or (D_herbacea_M_contig6_13302_1) or (D_herbacea_M_contig79_14891_1) or (D_herbacea_M_contig28_7598_1) or (D_herbacea_M_contig28_7599_1) or (D_herbacea_M_contig11_840_1) or (D_herbacea_M_contig30_8170_1).

L-asparagine biosynthesis II
- ATP + L-aspartate + ammonium → diphosphate + AMP + L-asparagine + H+ in the cytosol. aspartate-ammonia ligase, encoded by D_herbacea_M_contig2_5083_1.

L-asparagine biosynthesis I
- ATP + L-aspartate + L-glutamine + H2O → L-glutamate + H+ + AMP + diphosphate + L-asparagine in the cytosol. L-aspartate:L-glutamine amido-ligase (AMP-forming), encoded by (D_herbacea_M_contig340_9028_1 and D_herbacea_M_contig340_9027_1) or (D_herbacea_M_contig2_5083_1 and D_herbacea_M_contig261_7062_1) or (D_herbacea_M_contig261_7062_1) or (D_herbacea_M_contig278_7545_1) or (D_herbacea_M_contig224_6022_1 and D_herbacea_M_contig224_6023_1 and D_herbacea_M_contig8_14970_1 and D_herbacea_M_contig8_14969_1).

L-glutamate degradation II
- L-aspartate + 2-oxoglutarate ⇌ oxaloacetate + L-glutamate in the cytosol. L-Aspartate:2-oxoglutarate aminotransferase, encoded by (D_herbacea_M_contig15_2864_1) or (D_herbacea_M_contig74_14529_1) or (D_herbacea_M_contig4_10224_1 and D_herbacea_M_contig4_10222_1 and D_herbacea_M_contig4_10225_1) or (D_herbacea_M_contig4_10222_1) or (D_herbacea_M_contig27_7323_1) or (D_herbacea_M_contig392_9999_1).

L-aspartate degradation II
- L-aspartate + 2-oxoglutarate ⇌ oxaloacetate + L-glutamate in the cytosol. L-Aspartate:2-oxoglutarate aminotransferase, encoded by (D_herbacea_M_contig15_2864_1) or (D_herbacea_M_contig74_14529_1) or (D_herbacea_M_contig4_10224_1 and D_herbacea_M_contig4_10222_1 and D_herbacea_M_contig4_10225_1) or (D_herbacea_M_contig4_10222_1) or (D_herbacea_M_contig27_7323_1) or (D_herbacea_M_contig392_9999_1).
- (S)-malate + NAD+ ⇌ oxaloacetate + NADH + H+ in the cytosol. (S)-malate:NAD+ oxidoreductase, encoded by (D_herbacea_M_contig125_1730_1) or (D_herbacea_M_contig84_15319_1) or (D_herbacea_M_contig452_11111_1) or (D_herbacea_M_contig452_11111_1 and D_herbacea_M_contig84_15319_1) or (D_herbacea_M_contig405_10352_1) or (D_herbacea_M_contig82_15181_1) or (D_herbacea_M_contig594_13166_1).

L-aspartate biosynthesis
- L-aspartate + 2-oxoglutarate ⇌ oxaloacetate + L-glutamate in the cytosol. L-Aspartate:2-oxoglutarate aminotransferase, encoded by (D_herbacea_M_contig15_2864_1) or (D_herbacea_M_contig74_14529_1) or (D_herbacea_M_contig4_10224_1 and D_herbacea_M_contig4_10222_1 and D_herbacea_M_contig4_10225_1) or (D_herbacea_M_contig4_10222_1) or (D_herbacea_M_contig27_7323_1) or (D_herbacea_M_contig392_9999_1).

L-aspartate degradation I
- L-aspartate + 2-oxoglutarate ⇌ oxaloacetate + L-glutamate in the cytosol. L-Aspartate:2-oxoglutarate aminotransferase, encoded by (D_herbacea_M_contig15_2864_1) or (D_herbacea_M_contig74_14529_1) or (D_herbacea_M_contig4_10224_1 and D_herbacea_M_contig4_10222_1 and D_herbacea_M_contig4_10225_1) or (D_herbacea_M_contig4_10222_1) or (D_herbacea_M_contig27_7323_1) or (D_herbacea_M_contig392_9999_1).

superpathway of L-aspartate and L-asparagine biosynthesis
- L-asparagine + H2O → L-aspartate + ammonium in the cytosol. L-Asparagine amidohydrolase, encoded by (D_herbacea_M_contig85_15364_1) or (D_herbacea_M_contig129_1889_1).

L-asparagine degradation I
- L-asparagine + H2O → L-aspartate + ammonium in the cytosol. L-Asparagine amidohydrolase, encoded by (D_herbacea_M_contig85_15364_1) or (D_herbacea_M_contig129_1889_1).

platensimycin biosynthesis
- L-aspartate 4-semialdehyde + phosphate + NADP+ ⇌ L-aspartyl-4-phosphate + NADPH + H+ in the cytosol. L-Aspartate-4-semialdehyde:NADP+ oxidoreductase (phosphorylating), encoded by D_herbacea_M_contig28_7607_1.
- L-aspartate + ATP → L-aspartyl-4-phosphate + ADP in the cytosol. ATP:L-aspartate 4-phosphotransferase, encoded by (D_herbacea_M_contig65_13724_1) or (D_herbacea_M_contig439_10879_1) or (D_herbacea_M_contig284_7754_1) or (D_herbacea_M_contig16_3351_1 and D_herbacea_M_contig2_4880_1).

grixazone biosynthesis
- L-aspartate 4-semialdehyde + phosphate + NADP+ ⇌ L-aspartyl-4-phosphate + NADPH + H+ in the cytosol. L-Aspartate-4-semialdehyde:NADP+ oxidoreductase (phosphorylating), encoded by D_herbacea_M_contig28_7607_1.
- L-aspartate + ATP → L-aspartyl-4-phosphate + ADP in the cytosol. ATP:L-aspartate 4-phosphotransferase, encoded by (D_herbacea_M_contig65_13724_1) or (D_herbacea_M_contig439_10879_1) or (D_herbacea_M_contig284_7754_1) or (D_herbacea_M_contig16_3351_1 and D_herbacea_M_contig2_4880_1).

spermidine biosynthesis II
- L-aspartate 4-semialdehyde + phosphate + NADP+ ⇌ L-aspartyl-4-phosphate + NADPH + H+ in the cytosol. L-Aspartate-4-semialdehyde:NADP+ oxidoreductase (phosphorylating), encoded by D_herbacea_M_contig28_7607_1.
- L-aspartate + ATP → L-aspartyl-4-phosphate + ADP in the cytosol. ATP:L-aspartate 4-phosphotransferase, encoded by (D_herbacea_M_contig65_13724_1) or (D_herbacea_M_contig439_10879_1) or (D_herbacea_M_contig284_7754_1) or (D_herbacea_M_contig16_3351_1 and D_herbacea_M_contig2_4880_1).

3-dehydroquinate biosynthesis II (archaea)
- L-aspartate 4-semialdehyde + phosphate + NADP+ ⇌ L-aspartyl-4-phosphate + NADPH + H+ in the cytosol. L-Aspartate-4-semialdehyde:NADP+ oxidoreductase (phosphorylating), encoded by D_herbacea_M_contig28_7607_1.
- L-aspartate + ATP → L-aspartyl-4-phosphate + ADP in the cytosol. ATP:L-aspartate 4-phosphotransferase, encoded by (D_herbacea_M_contig65_13724_1) or (D_herbacea_M_contig439_10879_1) or (D_herbacea_M_contig284_7754_1) or (D_herbacea_M_contig16_3351_1 and D_herbacea_M_contig2_4880_1).

L-methionine biosynthesis IV
- L-aspartate 4-semialdehyde + phosphate + NADP+ ⇌ L-aspartyl-4-phosphate + NADPH + H+ in the cytosol. L-Aspartate-4-semialdehyde:NADP+ oxidoreductase (phosphorylating), encoded by D_herbacea_M_contig28_7607_1.
- L-aspartate + ATP → L-aspartyl-4-phosphate + ADP in the cytosol. ATP:L-aspartate 4-phosphotransferase, encoded by (D_herbacea_M_contig65_13724_1) or (D_herbacea_M_contig439_10879_1) or (D_herbacea_M_contig284_7754_1) or (D_herbacea_M_contig16_3351_1 and D_herbacea_M_contig2_4880_1).

norspermidine biosynthesis
- L-aspartate 4-semialdehyde + phosphate + NADP+ ⇌ L-aspartyl-4-phosphate + NADPH + H+ in the cytosol. L-Aspartate-4-semialdehyde:NADP+ oxidoreductase (phosphorylating), encoded by D_herbacea_M_contig28_7607_1.
- L-aspartate + ATP → L-aspartyl-4-phosphate + ADP in the cytosol. ATP:L-aspartate 4-phosphotransferase, encoded by (D_herbacea_M_contig65_13724_1) or (D_herbacea_M_contig439_10879_1) or (D_herbacea_M_contig284_7754_1) or (D_herbacea_M_contig16_3351_1 and D_herbacea_M_contig2_4880_1).

cremeomycin biosynthesis
- L-aspartate 4-semialdehyde + phosphate + NADP+ ⇌ L-aspartyl-4-phosphate + NADPH + H+ in the cytosol. L-Aspartate-4-semialdehyde:NADP+ oxidoreductase (phosphorylating), encoded by D_herbacea_M_contig28_7607_1.
- L-aspartate + ATP → L-aspartyl-4-phosphate + ADP in the cytosol. ATP:L-aspartate 4-phosphotransferase, encoded by (D_herbacea_M_contig65_13724_1) or (D_herbacea_M_contig439_10879_1) or (D_herbacea_M_contig284_7754_1) or (D_herbacea_M_contig16_3351_1 and D_herbacea_M_contig2_4880_1).

acetyl-CoA biosynthesis III (from citrate)
- citrate + CoA + ATP → oxaloacetate + acetyl-CoA + phosphate + ADP in the cytosol. ATP:citrate oxaloacetate-lyase ((pro-3S)-CH2COO- ->acetyl-CoA), encoded by D_herbacea_M_contig398_10042_1.

ATP biosynthesis
- ATP [cytosol] + H2O [cytosol] + 3 H+ [cytosol] ⇌ ADP [cytosol] + phosphate [cytosol] + 4 H+ [extracellular]. proton-transporting ATP synthase activity, rotational mechanism, encoded by (D_herbacea_M_contig1088_794_1) or (D_herbacea_M_contig13_1957_1) or (D_herbacea_M_contig143_2591_1) or (D_herbacea_M_contig134_2186_1) or (D_herbacea_M_contig1_15_1) or (D_herbacea_M_contig264_7121_1) or (D_herbacea_M_contig1_14_1) or (D_herbacea_M_contig384_9811_1) or (D_herbacea_M_contig1022_479_1) or (D_herbacea_M_contig390_9972_1) or (D_herbacea_M_contig1022_480_1) or (D_herbacea_M_contig141_2484_1) or (D_herbacea_M_contig73_14494_1) or (D_herbacea_M_contig129_1868_1) or (D_herbacea_M_contig171_3893_1) or (D_herbacea_M_contig62_13488_1) or (D_herbacea_M_contig13_1957_1 and D_herbacea_M_contig143_2591_1) or (D_herbacea_M_contig1088_794_1 and D_herbacea_M_contig1_15_1) or (D_herbacea_M_contig133_2099_1) or (D_herbacea_M_contig600_13385_1) or (D_herbacea_M_contig266_7194_1) or (D_herbacea_M_contig264_7131_1) or (D_herbacea_M_contig195_4672_1) or (D_herbacea_M_contig75_14622_1) or (D_herbacea_M_contig243_6555_1) or (D_herbacea_M_contig328_8772_1) or (D_herbacea_M_contig2_4989_1) or (D_herbacea_M_contig26_7011_1) or (D_herbacea_M_contig51_12137_1) or (D_herbacea_M_contig86_15456_1) or (D_herbacea_M_contig110_1018_1).

choline degradation I
- betaine aldehyde + NAD+ + H2O ⇌ 2 H+ + glycine betaine + NADH in the cytosol. p-cumic alcohol:NAD+ oxidoreductase, encoded by (D_herbacea_M_contig634_13645_1) or (D_herbacea_M_contig96_16068_1) or (D_herbacea_M_contig634_13645_1 and D_herbacea_M_contig96_16068_1).

glycine betaine biosynthesis III (plants)
- betaine aldehyde + NAD+ + H2O ⇌ 2 H+ + glycine betaine + NADH in the cytosol. p-cumic alcohol:NAD+ oxidoreductase, encoded by (D_herbacea_M_contig634_13645_1) or (D_herbacea_M_contig96_16068_1) or (D_herbacea_M_contig634_13645_1 and D_herbacea_M_contig96_16068_1).

choline degradation IV
- betaine aldehyde + NAD+ + H2O ⇌ 2 H+ + glycine betaine + NADH in the cytosol. p-cumic alcohol:NAD+ oxidoreductase, encoded by (D_herbacea_M_contig634_13645_1) or (D_herbacea_M_contig96_16068_1) or (D_herbacea_M_contig634_13645_1 and D_herbacea_M_contig96_16068_1).

glycine betaine biosynthesis I (Gram-negative bacteria)
- betaine aldehyde + NAD+ + H2O ⇌ 2 H+ + glycine betaine + NADH in the cytosol. p-cumic alcohol:NAD+ oxidoreductase, encoded by (D_herbacea_M_contig634_13645_1) or (D_herbacea_M_contig96_16068_1) or (D_herbacea_M_contig634_13645_1 and D_herbacea_M_contig96_16068_1).

glycine betaine biosynthesis II (Gram-positive bacteria)
- betaine aldehyde + NAD+ + H2O ⇌ 2 H+ + glycine betaine + NADH in the cytosol. p-cumic alcohol:NAD+ oxidoreductase, encoded by (D_herbacea_M_contig634_13645_1) or (D_herbacea_M_contig96_16068_1) or (D_herbacea_M_contig634_13645_1 and D_herbacea_M_contig96_16068_1).

uracil degradation I (reductive)
- H2O + 5,6-dihydrouracil ⇌ H+ + 3-ureidopropanoate in the cytosol. 5,6-Dihydrouracil amidohydrolase, encoded by D_herbacea_M_contig92_15871_1.
- 3-ureidopropanoate + H2O + 2 H+ → β-alanine + ammonium + CO2 in the cytosol. N-Carbamoyl-beta-alanine amidohydrolase, encoded by D_herbacea_M_contig350_9219_1.

L-isoleucine degradation II
- L-isoleucine + 2-oxoglutarate ⇌ (3S)-3-methyl-2-oxopentanoate + L-glutamate in the cytosol. L-Isoleucine:2-oxoglutarate aminotransferase, encoded by (D_herbacea_M_contig23_6197_1) or (D_herbacea_M_contig328_8784_1) or (D_herbacea_M_contig35_9173_1).

L-isoleucine biosynthesis V
- L-isoleucine + 2-oxoglutarate ⇌ (3S)-3-methyl-2-oxopentanoate + L-glutamate in the cytosol. L-Isoleucine:2-oxoglutarate aminotransferase, encoded by (D_herbacea_M_contig23_6197_1) or (D_herbacea_M_contig328_8784_1) or (D_herbacea_M_contig35_9173_1).
- ATP + 2-methylbutanoate + CoA → diphosphate + AMP + (2S)-2-methylbutanoyl-CoA in the cytosol. RXN-18448, encoded by (D_herbacea_M_contig145_2652_1) or (D_herbacea_M_contig61_13432_1) or (D_herbacea_M_contig5_11896_1).

PWY-8184
- L-isoleucine + 2-oxoglutarate ⇌ (3S)-3-methyl-2-oxopentanoate + L-glutamate in the cytosol. L-Isoleucine:2-oxoglutarate aminotransferase, encoded by (D_herbacea_M_contig23_6197_1) or (D_herbacea_M_contig328_8784_1) or (D_herbacea_M_contig35_9173_1).